Organism: Micrococcus luteus NCTC 2665, genome GCF_000023205.1 (Actinomycetota); 10 of 12 orthologous groups of one pathway present.

- MetL1, Aspartate kinase (COG0527; EC 2.7.2.4): MLUT_RS12865 (WP_010079546.1, 428 aa)
  L-aspartate + ATP = 4-phospho-L-aspartate + ADP
- Asd, Aspartate-semialdehyde dehydrogenase (COG0136; EC 1.2.1.11): MLUT_RS20230 (WP_043055147.1, 390 aa)
  L-aspartate 4-semialdehyde + phosphate + NADP(+) = 4-phospho-L-aspartate + NADPH + H(+)
- DapA, 4-hydroxy-tetrahydrodipicolinate synthase (COG0329; EC 4.3.3.7): MLUT_RS15120 (WP_010079116.1, 305 aa), MLUT_RS16290 (WP_012750837.1, 301 aa)
  L-aspartate 4-semialdehyde + pyruvate = (2S,4S)-4-hydroxy-2,3,4,5-tetrahydrodipicolinate + H2O + H(+)
- DapB, 4-hydroxy-tetrahydrodipicolinate reductase (COG0289; EC 1.17.1.8): MLUT_RS15105 (WP_010079119.1, 263 aa)
  (1) (S)-2,3,4,5-tetrahydrodipicolinate + NAD(+) + H2O = (2S,4S)-4-hydroxy-2,3,4,5-tetrahydrodipicolinate + NADH + H(+). (2) (S)-2,3,4,5-tetrahydrodipicolinate + NADP(+) + H2O = (2S,4S)-4-hydroxy-2,3,4,5-tetrahydrodipicolinate + NADPH + H(+)
- DapD, Tetrahydrodipicolinate N-succinyltransferase (COG2171; EC 2.3.1.117): MLUT_RS19230 (WP_010080542.1, 321 aa)
  (S)-2,3,4,5-tetrahydrodipicolinate + succinyl-CoA + H2O = (S)-2-succinylamino-6-oxoheptanedioate + CoA
- AbgB, N-acetyldiaminopimelate deacetylase (COG1473; EC 3.5.1.47): MLUT_RS12775 (WP_010079563.1, 429 aa), MLUT_RS13985 (WP_010079343.1, 418 aa)
  N-acetyl-(2S,6S)-2,6-diaminopimelate + H2O = (2S,6S)-2,6-diaminopimelate + acetate
- DapF, Diaminopimelate epimerase (COG0253; EC 5.1.1.7): MLUT_RS15180 (WP_010079102.1, 317 aa)
  (2S,6S)-2,6-diaminopimelate = meso-2,6-diaminopimelate
- LysA, Diaminopimelate decarboxylase (COG0019; EC 4.1.1.20): MLUT_RS15530 (WP_012750806.1, 490 aa)
  meso-2,6-diaminopimelate + H(+) = L-lysine + CO2
- ARO8, 2-aminoadipate aminotransferase (COG1167; EC 2.6.1.39): MLUT_RS21435 (WP_010080118.1, 404 aa)
  L-2-aminoadipate + 2-oxoglutarate = 2-oxoadipate + L-glutamate
- LysX, LysW-2-aminoadipate ligase (COG0189; EC 6.3.2.43): MLUT_RS23015 (WP_010079801.1, 411 aa)
  [amino-group carrier protein]-C-terminal-L-glutamate + L-2-aminoadipate + ATP = [amino-group carrier protein]-C-terminal-N-(1,4-dicarboxybutan-1-yl)-L-glutamine + ADP + phosphate + H(+)
Not found in this genome: Lys2b (COG3320), Saccharopine reductase (COG1748)

Pathway or system: Lysine biosynthesis.
